Citrate cycle (TCA cycle) - Ideonella dechloratans
KEGG pathway idc00020
Organism: Ideonella dechloratans (Prokaryotes > Bacteria > Betaproteobacteria > Ideonella)
Derived from the reference map by orthology, which does not show that the pathway is active here.
Class: Metabolism > Carbohydrate metabolism

The citrate cycle (TCA cycle, Krebs cycle) is an important aerobic pathway for the final steps of the oxidation of carbohydrates and fatty acids. The cycle starts with acetyl-CoA, the activated form of acetate, derived from glycolysis and pyruvate oxidation for carbohydrates and from beta oxidation of fatty acids. The two-carbon acetyl group in acetyl-CoA is transferred to the four-carbon compound of oxaloacetate to form the six-carbon compound of citrate. In a series of reactions two carbons in citrate are oxidized to CO2 and the reaction pathway supplies NADH for use in the oxidative phosphorylation and other metabolic processes. The pathway also supplies important precursor metabolites including 2-oxoglutarate. At the end of the cycle the remaining four-carbon part is transformed back to oxaloacetate. According to the genome sequence data, many organisms seem to lack genes for the full cycle, but contain genes for specific segments.

Citrate cycle (TCA cycle, Krebs cycle) (module M00009, complete in this genome)
1) Acetyl-CoA + Oxaloacetate <=> Citrate. Citrate + CoA <=> Acetyl-CoA + H2O + Oxaloacetate (R00351, EC 2.3.3.1). Catalysed by citrate synthase: gltA (LRM40_07920).
2) Citrate <=> Isocitrate. Citrate <=> cis-Aconitate + H2O (R01325, EC 4.2.1.3). Catalysed by aconitate hydratase: acnA (LRM40_09380); aconitate hydratase 2 / 2-methylisocitrate dehydratase: acnB (LRM40_07860). Then: Isocitrate <=> cis-Aconitate + H2O (R01900, EC 4.2.1.3). Catalysed by aconitate hydratase: acnA; aconitate hydratase 2 / 2-methylisocitrate dehydratase: acnB. Alternatively: Citrate <=> Isocitrate (R01324, EC 4.2.1.3). Catalysed by aconitate hydratase: acnA; aconitate hydratase 2 / 2-methylisocitrate dehydratase: acnB.
3) Isocitrate => 2-Oxoglutarate. Isocitrate + NADP+ <=> Oxalosuccinate + NADPH + H+ (R01899, EC 1.1.1.42). Catalysed by isocitrate dehydrogenase: icd (LRM40_10500). Then: Oxalosuccinate <=> 2-Oxoglutarate + CO2 (R00268, EC 1.1.1.42). Catalysed by isocitrate dehydrogenase: icd. Alternatively: Isocitrate + NADP+ <=> 2-Oxoglutarate + CO2 + NADPH + H+ (R00267, EC 1.1.1.42). Catalysed by isocitrate dehydrogenase: icd.
4) 2-Oxoglutarate + Enzyme N6-(lipoyl)lysine => [Dihydrolipoyllysine-residue succinyltransferase] S-succinyldihydrolipoyllysine. 2-Oxoglutarate + Thiamin diphosphate <=> 3-Carboxy-1-hydroxypropyl-ThPP + CO2 (R00621, EC 1.2.4.2). Catalysed by 2-oxoglutarate dehydrogenase E1 component: LRM40_11185. Then: 3-Carboxy-1-hydroxypropyl-ThPP + Enzyme N6-(lipoyl)lysine <=> [Dihydrolipoyllysine-residue succinyltransferase] S-succinyldihydrolipoyllysine + Thiamin diphosphate (R03316, EC 1.2.4.2). Catalysed by 2-oxoglutarate dehydrogenase E1 component: LRM40_11185. Alternatively: 2-Oxoglutarate + Enzyme N6-(lipoyl)lysine <=> [Dihydrolipoyllysine-residue succinyltransferase] S-succinyldihydrolipoyllysine + CO2 (R01700, EC 1.2.4.2). Catalysed by 2-oxoglutarate dehydrogenase E1 component: LRM40_11185.
5) [Dihydrolipoyllysine-residue succinyltransferase] S-succinyldihydrolipoyllysine <=> Succinyl-CoA + Enzyme N6-(dihydrolipoyl)lysine. Succinyl-CoA + Enzyme N6-(dihydrolipoyl)lysine <=> CoA + [Dihydrolipoyllysine-residue succinyltransferase] S-succinyldihydrolipoyllysine (R02570, EC 2.3.1.61). Catalysed by 2-oxoglutarate dehydrogenase E2 component (dihydrolipoamide succinyltransferase): odhB (LRM40_11180).
6) Enzyme N6-(dihydrolipoyl)lysine <=> Enzyme N6-(lipoyl)lysine. Enzyme N6-(dihydrolipoyl)lysine + NAD+ <=> Enzyme N6-(lipoyl)lysine + NADH + H+ (R07618, EC 1.8.1.4). Catalysed by dihydrolipoyl dehydrogenase: lpdA (LRM40_09220), lpdA (LRM40_11175).
7) Succinyl-CoA <=> Succinate. ATP + Succinate + CoA <=> ADP + Orthophosphate + Succinyl-CoA (R00405, EC 6.2.1.5). Catalysed by succinyl-CoA synthetase alpha subunit: sucD (LRM40_16860); succinyl-CoA synthetase beta subunit: sucC (LRM40_16855). Alternatively: Succinyl-CoA + Acetate <=> Acetyl-CoA + Succinate (R10343, EC 2.8.3.18). Catalysed by succinyl-CoA:acetate CoA-transferase: LRM40_13475.
8) Succinate <=> Fumarate. Quinone + Succinate <=> Hydroquinone + Fumarate (R02164, EC 1.3.5.1). Catalysed by succinate dehydrogenase flavoprotein subunit: sdhA (LRM40_07905); succinate dehydrogenase iron-sulfur subunit: LRM40_07910; succinate dehydrogenase cytochrome b subunit: sdhC (LRM40_07895); succinate dehydrogenase membrane anchor subunit: sdhD (LRM40_07900).
9) Fumarate <=> (S)-Malate. (S)-Malate <=> Fumarate + H2O (R01082, EC 4.2.1.2). Catalysed by fumarate hydratase, class I: LRM40_11455; fumarate hydratase, class II: fumC (LRM40_00290).
10) (S)-Malate <=> Oxaloacetate. (S)-Malate + NAD+ <=> Oxaloacetate + NADH + H+ (R00342, EC 1.1.1.37). Catalysed by malate dehydrogenase: LRM40_07885.

Pyruvate oxidation, pyruvate => acetyl-CoA (module M00307, complete in this genome)
1) Pyruvate + Thiamin diphosphate => 2-(alpha-Hydroxyethyl)thiamine diphosphate. Pyruvate + Thiamin diphosphate <=> 2-(alpha-Hydroxyethyl)thiamine diphosphate + CO2 (R00014, EC 1.2.4.1). Catalysed by pyruvate dehydrogenase E1 component: aceE (LRM40_09210).
2) 2-(alpha-Hydroxyethyl)thiamine diphosphate + Enzyme N6-(lipoyl)lysine <=> [Dihydrolipoyllysine-residue acetyltransferase] S-acetyldihydrolipoyllysine + Thiamin diphosphate (R03270, EC 1.2.4.1). Catalysed by pyruvate dehydrogenase E1 component: aceE.
3) [Dihydrolipoyllysine-residue acetyltransferase] S-acetyldihydrolipoyllysine <=> Acetyl-CoA + Enzyme N6-(dihydrolipoyl)lysine. Acetyl-CoA + Enzyme N6-(dihydrolipoyl)lysine <=> CoA + [Dihydrolipoyllysine-residue acetyltransferase] S-acetyldihydrolipoyllysine (R02569, EC 2.3.1.12). Catalysed by pyruvate dehydrogenase E2 component (dihydrolipoyllysine-residue acetyltransferase): aceF (LRM40_09215).
  Alternative to steps 1-3: Pyruvate => Acetyl-CoA. Pyruvate + CoA + NAD+ <=> Acetyl-CoA + CO2 + NADH + H+ (R00209, EC 1.2.1.104). Catalysed by pyruvate dehydrogenase E1 component: aceE; dihydrolipoyl dehydrogenase: lpdA; pyruvate dehydrogenase E2 component (dihydrolipoyllysine-residue acetyltransferase): aceF.
4) Enzyme N6-(dihydrolipoyl)lysine <=> Enzyme N6-(lipoyl)lysine. Reaction R07618 (lpdA), as in step 6 of module M00009.

Further reactions
  Oxaloacetate => Phosphoenolpyruvate. GTP + Oxaloacetate <=> GDP + Phosphoenolpyruvate + CO2 (R00431, EC 4.1.1.32). Catalysed by phosphoenolpyruvate carboxykinase (GTP): LRM40_01160.
  Oxaloacetate => Phosphoenolpyruvate. ITP + Oxaloacetate <=> IDP + Phosphoenolpyruvate + CO2 (R00726, EC 4.1.1.32). Catalysed by phosphoenolpyruvate carboxykinase (GTP): LRM40_01160.

Compounds on the reference map, across all species
Pyruvate; Acetyl-CoA; 2-Oxoglutarate; Oxaloacetate; Succinate; Thiamin diphosphate; Phosphoenolpyruvate; Succinyl-CoA; Fumarate; (S)-Malate; Citrate; Isocitrate; cis-Aconitate; 2-(alpha-Hydroxyethyl)thiamine diphosphate; Oxalosuccinate; 3-Carboxy-1-hydroxypropyl-ThPP; Enzyme N6-(lipoyl)lysine; Enzyme N6-(dihydrolipoyl)lysine; [Dihydrolipoyllysine-residue succinyltransferase] S-succinyldihydrolipoyllysine; [Dihydrolipoyllysine-residue acetyltransferase] S-acetyldihydrolipoyllysine

Modules complete in this genome
  Citrate cycle, first carbon oxidation, oxaloacetate => 2-oxoglutarate (M00010)
  Citrate cycle, second carbon oxidation, 2-oxoglutarate => oxaloacetate (M00011)
  Gluconeogenesis, oxaloacetate => fructose-6P (M00003)
  Citrate cycle (TCA cycle, Krebs cycle) (M00009)
  Pyruvate oxidation, pyruvate => acetyl-CoA (M00307)

Related pathways
  Glycolysis / Gluconeogenesis; Ascorbate and aldarate metabolism; Fatty acid biosynthesis; Fatty acid degradation; Oxidative phosphorylation; Arginine biosynthesis; Alanine, aspartate and glutamate metabolism; Valine, leucine and isoleucine degradation; Tyrosine metabolism; D-Amino acid metabolism; Glyoxylate and dicarboxylate metabolism
